Spermidine biosynthesis in Dyella telluris

Class: Amine and polyamine biosynthesis. Proteins placed by automatic annotation (unreviewed entries).

Sub-pathway: spermidine from putrescine
Step 1 of 1: spermidine synthase (EC 2.5.1.16). Genes: speE (H8F01_10515, A0A7G8Q9P6)
  S-adenosyl 3-(methylsulfanyl)propylamine + putrescine = S-methyl-5'-thioadenosine + spermidine + H(+) [RHEA:12721]
